Clusters of the STRING functional association network
Organism: Serratia oryzae

Mixed, incl. Serralysin-like metalloprotease, C-terminal, and Secretion protein HlyD, conserved site: BMI79_01600 (SASA domain-containing protein); BMI79_03130 (HCBP_related domain-containing protein); BMI79_03820 (Multifunctional acyl-CoA thioesterase I/protease I/lysophospholipase L); BMI79_04120 (Uncharacterized protein); BMI79_04125 (Uncharacterized protein); BMI79_04130 (Heme utilization protein); BMI79_07455 (Uncharacterized protein); BMI79_09195 (Uncharacterized protein); BMI79_09815 (Uncharacterized protein); BMI79_09820 (Uncharacterized protein); BMI79_09825 (Uncharacterized protein); BMI79_09830 (Uncharacterized protein); BMI79_09835 (HTH luxR-type domain-containing protein); BMI79_09840 (ABC transporter); BMI79_09845 (Membrane fusion protein (MFP) family protein); BMI79_09850 (Uncharacterized protein); BMI79_11695 (Uncharacterized protein); BMI79_15640 (Uncharacterized protein); BMI79_15925 (Peptidase S74 domain-containing protein); BMI79_17850 (Serine 3-dehydrogenase); BMI79_17855 (Alkaline proteinase inhibitor); BMI79_18155 (Autotransporter domain-containing protein); BMI79_18225 (Haemagg_act domain-containing protein); BMI79_18230 (Uncharacterized protein); BMI79_20005 (ABC transporter); BMI79_20010 (Membrane fusion protein (MFP) family protein); BMI79_20015 (Uncharacterized protein); BMI79_20695 (Uncharacterized protein); BMI79_20700 (OmpA-like domain-containing protein); BMI79_20710 (Membrane fusion protein (MFP) family protein); BMI79_20715 (Transporter); BMI79_21015 (Exo-poly-alpha-D-galacturonosidase)
Mixed, incl. Serralysin-like metalloprotease, C-terminal, and Secretion protein HlyD, conserved site: BMI79_01600 (SASA domain-containing protein); BMI79_03130 (HCBP_related domain-containing protein); BMI79_03820 (Multifunctional acyl-CoA thioesterase I/protease I/lysophospholipase L); BMI79_04120 (Uncharacterized protein); BMI79_04125 (Uncharacterized protein); BMI79_04130 (Heme utilization protein); BMI79_09815 (Uncharacterized protein); BMI79_09820 (Uncharacterized protein); BMI79_09840 (ABC transporter); BMI79_09845 (Membrane fusion protein (MFP) family protein); BMI79_09850 (Uncharacterized protein); BMI79_11695 (Uncharacterized protein); BMI79_15640 (Uncharacterized protein); BMI79_15925 (Peptidase S74 domain-containing protein); BMI79_17850 (Serine 3-dehydrogenase); BMI79_17855 (Alkaline proteinase inhibitor); BMI79_18155 (Autotransporter domain-containing protein); BMI79_18225 (Haemagg_act domain-containing protein); BMI79_18230 (Uncharacterized protein); BMI79_20005 (ABC transporter); BMI79_20010 (Membrane fusion protein (MFP) family protein); BMI79_20015 (Uncharacterized protein); BMI79_20695 (Uncharacterized protein); BMI79_20700 (OmpA-like domain-containing protein); BMI79_20710 (Membrane fusion protein (MFP) family protein); BMI79_20715 (Transporter); BMI79_21015 (Exo-poly-alpha-D-galacturonosidase)
Mixed, incl. Serralysin-like metalloprotease, C-terminal, and Secretion protein HlyD, conserved site: BMI79_01600 (SASA domain-containing protein); BMI79_09815 (Uncharacterized protein); BMI79_09820 (Uncharacterized protein); BMI79_09840 (ABC transporter); BMI79_09845 (Membrane fusion protein (MFP) family protein); BMI79_09850 (Uncharacterized protein); BMI79_15640 (Uncharacterized protein); BMI79_17850 (Serine 3-dehydrogenase); BMI79_17855 (Alkaline proteinase inhibitor); BMI79_20005 (ABC transporter); BMI79_20010 (Membrane fusion protein (MFP) family protein); BMI79_20015 (Uncharacterized protein); BMI79_20695 (Uncharacterized protein); BMI79_20700 (OmpA-like domain-containing protein); BMI79_20710 (Membrane fusion protein (MFP) family protein); BMI79_20715 (Transporter)
Mixed, incl. Secretion protein HlyD, conserved site, and ATPase, type I secretion system: BMI79_09815 (Uncharacterized protein); BMI79_09820 (Uncharacterized protein); BMI79_09840 (ABC transporter); BMI79_09845 (Membrane fusion protein (MFP) family protein); BMI79_09850 (Uncharacterized protein); BMI79_20005 (ABC transporter); BMI79_20010 (Membrane fusion protein (MFP) family protein); BMI79_20015 (Uncharacterized protein); BMI79_20710 (Membrane fusion protein (MFP) family protein); BMI79_20715 (Transporter)
Secretion protein HlyD, conserved site, and Outer membrane efflux protein: BMI79_09840 (ABC transporter); BMI79_09845 (Membrane fusion protein (MFP) family protein); BMI79_09850 (Uncharacterized protein); BMI79_20010 (Membrane fusion protein (MFP) family protein); BMI79_20015 (Uncharacterized protein)
Mixed, incl. Bacterial Ig-like domain (group 1), and Pectin lyase fold/virulence factor: BMI79_03130 (HCBP_related domain-containing protein); BMI79_03820 (Multifunctional acyl-CoA thioesterase I/protease I/lysophospholipase L); BMI79_04120 (Uncharacterized protein); BMI79_04125 (Uncharacterized protein); BMI79_04130 (Heme utilization protein); BMI79_11695 (Uncharacterized protein); BMI79_15925 (Peptidase S74 domain-containing protein); BMI79_18155 (Autotransporter domain-containing protein); BMI79_18225 (Haemagg_act domain-containing protein); BMI79_18230 (Uncharacterized protein); BMI79_21015 (Exo-poly-alpha-D-galacturonosidase)
Mixed, incl. Bacterial Ig-like domain (group 1), and Fibronectin type III: BMI79_03820 (Multifunctional acyl-CoA thioesterase I/protease I/lysophospholipase L); BMI79_04120 (Uncharacterized protein); BMI79_04125 (Uncharacterized protein); BMI79_04130 (Heme utilization protein); BMI79_18155 (Autotransporter domain-containing protein); BMI79_21015 (Exo-poly-alpha-D-galacturonosidase)
Mixed, incl. Iron ion transport, and Cobalamin transport: BMI79_01240 (Uncharacterized protein); mdtK (Multidrug resistance protein MdtK); btuD (Vitamin B12 import ATP-binding protein BtuD); btuE (Thioredoxin/glutathione peroxidase BtuE); btuC (Vitamin B12 import system permease protein BtuC); BMI79_02305 (Protein TonB); BMI79_04640 (Tol-pal system-associated acyl-CoA thioesterase); tolQ (Tol-Pal system protein TolQ); tolR (Tol-Pal system protein TolR); tolB (Tol-Pal system protein TolB); pal (Peptidoglycan-associated protein); cpoB (Cell division coordinator CpoB); BMI79_06305 (NADPH-dependent ferric siderophore reductase); BMI79_07005 (Ligand-gated channel protein); BMI79_09100 (Fluoroquinolone resistance protein); zupT (Zinc transporter ZupT); BMI79_09680 (TonB-system energizer ExbB); BMI79_09685 (TonB system transport protein ExbD); BMI79_10740 (Porin OmpA); BMI79_12305 (Periplasmic serine endoprotease DegP-like); dgt (Deoxyguanosinetriphosphate triphosphohydrolase); btuF (Vitamin B12-binding protein); BMI79_12325 (Uncharacterized protein); BMI79_12750 (Thermolabile hemolysin); feoC (Probable [Fe-S]-dependent transcriptional repressor); BMI79_16020 (Ferrous iron transport protein B); BMI79_16025 (Iron transporter); BMI79_16030 (RNA-binding transcriptional accessory protein); greB (Transcription elongation factor GreB); BMI79_18635 (Molecular chaperone); BMI79_19055 (OmpA family lipoprotein); btuB (Vitamin B12 transporter BtuB); murI (Glutamate racemase); BMI79_20000 (OmpA-like domain-containing protein); BMI79_20030 (Outer membrane receptor protein); fecE (Iron-dicitrate transporter ATP-binding subunit); BMI79_20075 (Iron ABC transporter permease); BMI79_20080 (ABC transporter permease)
Mixed, incl. Cobalamin transport, and Outer membrane protein, bacterial: BMI79_01240 (Uncharacterized protein); mdtK (Multidrug resistance protein MdtK); btuD (Vitamin B12 import ATP-binding protein BtuD); btuE (Thioredoxin/glutathione peroxidase BtuE); btuC (Vitamin B12 import system permease protein BtuC); BMI79_02305 (Protein TonB); BMI79_04640 (Tol-pal system-associated acyl-CoA thioesterase); tolQ (Tol-Pal system protein TolQ); tolR (Tol-Pal system protein TolR); tolB (Tol-Pal system protein TolB); pal (Peptidoglycan-associated protein); cpoB (Cell division coordinator CpoB); BMI79_06305 (NADPH-dependent ferric siderophore reductase); BMI79_07005 (Ligand-gated channel protein); BMI79_09100 (Fluoroquinolone resistance protein); zupT (Zinc transporter ZupT); BMI79_09680 (TonB-system energizer ExbB); BMI79_09685 (TonB system transport protein ExbD); BMI79_10740 (Porin OmpA); BMI79_12305 (Periplasmic serine endoprotease DegP-like); dgt (Deoxyguanosinetriphosphate triphosphohydrolase); btuF (Vitamin B12-binding protein); BMI79_12325 (Uncharacterized protein); BMI79_12750 (Thermolabile hemolysin); BMI79_18635 (Molecular chaperone); BMI79_19055 (OmpA family lipoprotein); btuB (Vitamin B12 transporter BtuB); murI (Glutamate racemase); BMI79_20000 (OmpA-like domain-containing protein); BMI79_20030 (Outer membrane receptor protein); fecE (Iron-dicitrate transporter ATP-binding subunit); BMI79_20075 (Iron ABC transporter permease); BMI79_20080 (ABC transporter permease)
Mixed, incl. Outer membrane protein, bacterial, and TonB box: BMI79_01240 (Uncharacterized protein); BMI79_02305 (Protein TonB); BMI79_04640 (Tol-pal system-associated acyl-CoA thioesterase); tolQ (Tol-Pal system protein TolQ); tolR (Tol-Pal system protein TolR); tolB (Tol-Pal system protein TolB); pal (Peptidoglycan-associated protein); cpoB (Cell division coordinator CpoB); BMI79_07005 (Ligand-gated channel protein); BMI79_09100 (Fluoroquinolone resistance protein); BMI79_09680 (TonB-system energizer ExbB); BMI79_09685 (TonB system transport protein ExbD); BMI79_10740 (Porin OmpA); BMI79_12305 (Periplasmic serine endoprotease DegP-like); BMI79_12750 (Thermolabile hemolysin); BMI79_18635 (Molecular chaperone); BMI79_19055 (OmpA family lipoprotein); btuB (Vitamin B12 transporter BtuB); murI (Glutamate racemase); BMI79_20000 (OmpA-like domain-containing protein); BMI79_20030 (Outer membrane receptor protein)
Mixed, incl. Siderophore transmembrane transporter activity, and MotA/TolQ/ExbB proton channel: BMI79_02305 (Protein TonB); BMI79_04640 (Tol-pal system-associated acyl-CoA thioesterase); tolQ (Tol-Pal system protein TolQ); tolR (Tol-Pal system protein TolR); tolB (Tol-Pal system protein TolB); pal (Peptidoglycan-associated protein); cpoB (Cell division coordinator CpoB); BMI79_07005 (Ligand-gated channel protein); BMI79_09680 (TonB-system energizer ExbB); BMI79_09685 (TonB system transport protein ExbD); BMI79_20030 (Outer membrane receptor protein)
Mixed, incl. WD40-like beta propeller, and MotA/TolQ/ExbB proton channel: BMI79_04640 (Tol-pal system-associated acyl-CoA thioesterase); tolQ (Tol-Pal system protein TolQ); tolR (Tol-Pal system protein TolR); tolB (Tol-Pal system protein TolB); pal (Peptidoglycan-associated protein); cpoB (Cell division coordinator CpoB)
Siderophore transmembrane transporter activity, and MotA/TolQ/ExbB proton channel: BMI79_02305 (Protein TonB); BMI79_07005 (Ligand-gated channel protein); BMI79_09680 (TonB-system energizer ExbB); BMI79_09685 (TonB system transport protein ExbD); BMI79_20030 (Outer membrane receptor protein)
Outer membrane protein/outer membrane enzyme PagP, beta-barrel, and Peptidase S1C, Do: BMI79_01240 (Uncharacterized protein); BMI79_10740 (Porin OmpA); BMI79_12305 (Periplasmic serine endoprotease DegP-like); BMI79_18635 (Molecular chaperone); BMI79_19055 (OmpA family lipoprotein)
Mixed, incl. ABC transporter, permease protein, BtuC-like, and Cobalamin transport: mdtK (Multidrug resistance protein MdtK); btuD (Vitamin B12 import ATP-binding protein BtuD); btuE (Thioredoxin/glutathione peroxidase BtuE); btuC (Vitamin B12 import system permease protein BtuC); BMI79_06305 (NADPH-dependent ferric siderophore reductase); zupT (Zinc transporter ZupT); dgt (Deoxyguanosinetriphosphate triphosphohydrolase); btuF (Vitamin B12-binding protein); BMI79_12325 (Uncharacterized protein); fecE (Iron-dicitrate transporter ATP-binding subunit); BMI79_20075 (Iron ABC transporter permease); BMI79_20080 (ABC transporter permease)
ABC transporter, permease protein, BtuC-like, and Cobalamin transport: btuD (Vitamin B12 import ATP-binding protein BtuD); btuE (Thioredoxin/glutathione peroxidase BtuE); btuC (Vitamin B12 import system permease protein BtuC); btuF (Vitamin B12-binding protein); fecE (Iron-dicitrate transporter ATP-binding subunit); BMI79_20075 (Iron ABC transporter permease); BMI79_20080 (ABC transporter permease)
Mixed, incl. YqgF/RNase H-like domain, and Transcriptional repressor, C-terminal: feoC (Probable [Fe-S]-dependent transcriptional repressor); BMI79_16020 (Ferrous iron transport protein B); BMI79_16025 (Iron transporter); BMI79_16030 (RNA-binding transcriptional accessory protein); greB (Transcription elongation factor GreB)
Mixed, incl. Zinc ion transport, and Dynamin family: BMI79_02675 (Murein DD-endopeptidase MepM); BMI79_02680 (Zinc ABC transporter substrate-binding protein); znuC (Zinc import ATP-binding protein ZnuC); BMI79_02690 (Zinc ABC transporter permease); BMI79_03090 (Sugar kinase); BMI79_03095 (Uncharacterized protein); BMI79_03100 (Uncharacterized protein); BMI79_03105 (Uncharacterized protein); BMI79_03110 (Uncharacterized protein); BMI79_08360 (Transcriptional regulator Zur)
Zinc ion transport, and Ferric-uptake regulator: BMI79_02675 (Murein DD-endopeptidase MepM); BMI79_02680 (Zinc ABC transporter substrate-binding protein); znuC (Zinc import ATP-binding protein ZnuC); BMI79_02690 (Zinc ABC transporter permease); BMI79_08360 (Transcriptional regulator Zur)
Mixed, incl. Dynamin family, and Zinc ion transport: BMI79_03090 (Sugar kinase); BMI79_03095 (Uncharacterized protein); BMI79_03100 (Uncharacterized protein); BMI79_03105 (Uncharacterized protein); BMI79_03110 (Uncharacterized protein)
Mixed, incl. Leucine-rich repeat domain superfamily, and Regulation of nuclease activity: BMI79_00905 (Uncharacterized protein); BMI79_00910 (Uncharacterized protein); BMI79_00915 (Uncharacterized protein); BMI79_00920 (Uncharacterized protein); BMI79_00925 (Uncharacterized protein)
Ribonucleoside monophosphate biosynthetic process, and Nucleotide catabolic process: pyrC (Dihydroorotase); BMI79_00375 (Adenylosuccinate lyase); pyrF (Orotidine 5'-phosphate decarboxylase); BMI79_01465 (Magnesium transporter); add (Adenosine deaminase); apt (Adenine phosphoribosyltransferase); adk (Adenylate kinase); BMI79_03755 (Inosine/guanosine kinase); ushA (Bifunctional UDP-sugar hydrolase/5'-nucleotidase); purK (N5-carboxyaminoimidazole ribonucleotide synthase); purE (N5-carboxyaminoimidazole ribonucleotide mutase); BMI79_05010 (Purine permease); BMI79_05190 (Purine-nucleoside phosphorylase); cdd (Cytidine deaminase); udk (Uridine kinase); purT (Formate-dependent phosphoribosylglycinamide formyltransferase); purF (Amidophosphoribosyltransferase); BMI79_09035 (GMP synthase); BMI79_09600 (Purine nucleoside phosphorylase); BMI79_10500 (Dihydropyrimidinase); BMI79_10635 (Bifunctional metallophosphatase/5'-nucleotidase); pyrD (Dihydroorotate dehydrogenase (quinone)); deoC (Deoxyribose-phosphate aldolase); guaC (GMP reductase); carB (Carbamoyl-phosphate synthase large chain); carA (Carbamoyl-phosphate synthase small chain); deoD (Purine nucleoside phosphorylase DeoD-type); deoB (Phosphopentomutase); deoA (Thymidine phosphorylase); deoC-2 (Deoxyribose-phosphate aldolase); purL (Phosphoribosylformylglycinamidine synthase); guaB (Inosine-5'-monophosphate dehydrogenase); guaA (GMP synthase [glutamine-hydrolyzing]); BMI79_13920 (Magnesium transporter MgtE); purN (Phosphoribosylglycinamide formyltransferase); purM (Phosphoribosylformylglycinamidine cyclo-ligase); upp (Uracil phosphoribosyltransferase); BMI79_13985 (Uracil permease); purC (Phosphoribosylaminoimidazole-succinocarboxamide synthase); pyrB (Aspartate carbamoyltransferase); pyrI (Aspartate carbamoyltransferase regulatory chain); BMI79_15145 (2',3'-cyclic-nucleotide 2'-phosphodiesterase); purA (Adenylosuccinate synthetase); BMI79_15620 (Adenylosuccinate lyase); BMI79_15705 (Bifunctional metallophosphatase/5'-nucleotidase); BMI79_17035 (Hypoxanthine phosphoribosyltransferase); BMI79_18035 (Uridine phosphorylase); BMI79_18120 (NAD(P)H-flavin reductase); pyrE (Orotate phosphoribosyltransferase); gpt (Xanthine phosphoribosyltransferase); purD (Phosphoribosylamine--glycine ligase); purH (Phosphoribosylaminoimidazolecarboxamide formyltransferase)
Ribonucleoside monophosphate biosynthetic process, and Xanthine/uracil permease: pyrC (Dihydroorotase); BMI79_00375 (Adenylosuccinate lyase); pyrF (Orotidine 5'-phosphate decarboxylase); add (Adenosine deaminase); apt (Adenine phosphoribosyltransferase); adk (Adenylate kinase); BMI79_03755 (Inosine/guanosine kinase); purK (N5-carboxyaminoimidazole ribonucleotide synthase); purE (N5-carboxyaminoimidazole ribonucleotide mutase); BMI79_05010 (Purine permease); purT (Formate-dependent phosphoribosylglycinamide formyltransferase); purF (Amidophosphoribosyltransferase); BMI79_09035 (GMP synthase); BMI79_10500 (Dihydropyrimidinase); pyrD (Dihydroorotate dehydrogenase (quinone)); guaC (GMP reductase); carB (Carbamoyl-phosphate synthase large chain); carA (Carbamoyl-phosphate synthase small chain); purL (Phosphoribosylformylglycinamidine synthase); guaB (Inosine-5'-monophosphate dehydrogenase); guaA (GMP synthase [glutamine-hydrolyzing]); purN (Phosphoribosylglycinamide formyltransferase); purM (Phosphoribosylformylglycinamidine cyclo-ligase); BMI79_13985 (Uracil permease); purC (Phosphoribosylaminoimidazole-succinocarboxamide synthase); pyrB (Aspartate carbamoyltransferase); pyrI (Aspartate carbamoyltransferase regulatory chain); purA (Adenylosuccinate synthetase); BMI79_15620 (Adenylosuccinate lyase); BMI79_17035 (Hypoxanthine phosphoribosyltransferase); BMI79_18120 (NAD(P)H-flavin reductase); pyrE (Orotate phosphoribosyltransferase); gpt (Xanthine phosphoribosyltransferase); purD (Phosphoribosylamine--glycine ligase); purH (Phosphoribosylaminoimidazolecarboxamide formyltransferase)
Purine nucleoside monophosphate biosynthetic process: BMI79_00375 (Adenylosuccinate lyase); add (Adenosine deaminase); apt (Adenine phosphoribosyltransferase); adk (Adenylate kinase); BMI79_03755 (Inosine/guanosine kinase); purK (N5-carboxyaminoimidazole ribonucleotide synthase); purE (N5-carboxyaminoimidazole ribonucleotide mutase); purT (Formate-dependent phosphoribosylglycinamide formyltransferase); purF (Amidophosphoribosyltransferase); BMI79_09035 (GMP synthase); guaC (GMP reductase); purL (Phosphoribosylformylglycinamidine synthase); guaB (Inosine-5'-monophosphate dehydrogenase); guaA (GMP synthase [glutamine-hydrolyzing]); purN (Phosphoribosylglycinamide formyltransferase); purM (Phosphoribosylformylglycinamidine cyclo-ligase); purC (Phosphoribosylaminoimidazole-succinocarboxamide synthase); purA (Adenylosuccinate synthetase); BMI79_15620 (Adenylosuccinate lyase); BMI79_17035 (Hypoxanthine phosphoribosyltransferase); gpt (Xanthine phosphoribosyltransferase); purD (Phosphoribosylamine--glycine ligase); purH (Phosphoribosylaminoimidazolecarboxamide formyltransferase)
Fimbrial usher porin activity, and Pili assembly chaperone, C-terminal: BMI79_03945 (Pilus assembly protein PapD); BMI79_04035 (Fimbrial chaperone protein); BMI79_04040 (Fimbrial protein); BMI79_06920 (Uncharacterized protein); BMI79_07765 (Ferrous iron transporter B); BMI79_09215 (Fimbrial domain-containing protein); BMI79_09225 (Molecular chaperone); BMI79_09230 (Fimbrial assembly protein); BMI79_09235 (Fimbria A protein); BMI79_09875 (Molecular chaperone); BMI79_09880 (Fimbrial protein); BMI79_09885 (Fimbrial protein); BMI79_09895 (Molecular chaperone EcpD); BMI79_09900 (Pilus assembly protein PapC); BMI79_09905 (Uncharacterized protein); BMI79_10560 (Fimbrial assembly protein); BMI79_10565 (Fimbrial chaperone protein); BMI79_10570 (Pilus assembly protein PapD); BMI79_10580 (Pilus assembly protein PapD); BMI79_11005 (Fimbrial assembly protein); BMI79_11010 (Fimbrial chaperone protein); BMI79_11020 (Fimbrial protein); BMI79_11025 (Fimbrial chaperone protein); BMI79_11030 (Fimbrial assembly protein); BMI79_11040 (Pilus assembly protein PapD); BMI79_13770 (Uncharacterized protein); BMI79_13775 (Uncharacterized protein); BMI79_13785 (Uncharacterized protein); BMI79_13790 (Uncharacterized protein); BMI79_13795 (Pilus assembly protein PapC); BMI79_14895 (Uncharacterized protein); BMI79_14900 (Uncharacterized protein); BMI79_14905 (Uncharacterized protein); BMI79_15800 (Fimbrial domain-containing protein); BMI79_15805 (Uncharacterized protein); BMI79_15810 (Long polar fimbrial chaperone LpfB); BMI79_15815 (Fimbrial domain-containing protein); BMI79_16875 (Fimbrial assembly protein); BMI79_16880 (Uncharacterized protein); BMI79_16885 (Fimbrial domain-containing protein); BMI79_16890 (Fimbrial domain-containing protein); BMI79_16895 (Fimbrial domain-containing protein); BMI79_16905 (Fimbrial assembly protein); BMI79_16910 (Molecular chaperone); BMI79_16930 (Fimbrial domain-containing protein); BMI79_17990 (Uncharacterized protein); BMI79_17995 (Uncharacterized protein); BMI79_18000 (Pilus assembly protein PapC); BMI79_20950 (Exotoxin); BMI79_21520 (Fimbrial domain-containing protein); BMI79_21545 (Uncharacterized protein); BMI79_21550 (Fimbrial assembly protein); BMI79_21560 (Fimbria A protein); BMI79_21565 (annotation not available); BMI79_21860 (Uncharacterized protein)
Pili assembly chaperone, C-terminal, and PapC C-terminal domain: BMI79_03945 (Pilus assembly protein PapD); BMI79_06920 (Uncharacterized protein); BMI79_07765 (Ferrous iron transporter B); BMI79_09875 (Molecular chaperone); BMI79_09880 (Fimbrial protein); BMI79_09885 (Fimbrial protein); BMI79_09895 (Molecular chaperone EcpD); BMI79_09900 (Pilus assembly protein PapC); BMI79_09905 (Uncharacterized protein); BMI79_10560 (Fimbrial assembly protein); BMI79_10565 (Fimbrial chaperone protein); BMI79_10570 (Pilus assembly protein PapD); BMI79_10580 (Pilus assembly protein PapD); BMI79_11005 (Fimbrial assembly protein); BMI79_11010 (Fimbrial chaperone protein); BMI79_11020 (Fimbrial protein); BMI79_11025 (Fimbrial chaperone protein); BMI79_11030 (Fimbrial assembly protein); BMI79_11040 (Pilus assembly protein PapD); BMI79_13770 (Uncharacterized protein); BMI79_13775 (Uncharacterized protein); BMI79_13785 (Uncharacterized protein); BMI79_13790 (Uncharacterized protein); BMI79_13795 (Pilus assembly protein PapC); BMI79_14895 (Uncharacterized protein); BMI79_14900 (Uncharacterized protein); BMI79_14905 (Uncharacterized protein); BMI79_15800 (Fimbrial domain-containing protein); BMI79_15805 (Uncharacterized protein); BMI79_15810 (Long polar fimbrial chaperone LpfB); BMI79_15815 (Fimbrial domain-containing protein); BMI79_16875 (Fimbrial assembly protein); BMI79_16880 (Uncharacterized protein); BMI79_16885 (Fimbrial domain-containing protein); BMI79_16890 (Fimbrial domain-containing protein); BMI79_17990 (Uncharacterized protein); BMI79_17995 (Uncharacterized protein); BMI79_18000 (Pilus assembly protein PapC); BMI79_21860 (Uncharacterized protein)
PapC C-terminal domain, and Pili assembly chaperone, C-terminal: BMI79_06920 (Uncharacterized protein); BMI79_07765 (Ferrous iron transporter B); BMI79_09875 (Molecular chaperone); BMI79_09880 (Fimbrial protein); BMI79_09885 (Fimbrial protein); BMI79_09895 (Molecular chaperone EcpD); BMI79_09900 (Pilus assembly protein PapC); BMI79_09905 (Uncharacterized protein); BMI79_10560 (Fimbrial assembly protein); BMI79_10565 (Fimbrial chaperone protein); BMI79_10570 (Pilus assembly protein PapD); BMI79_10580 (Pilus assembly protein PapD); BMI79_11005 (Fimbrial assembly protein); BMI79_11010 (Fimbrial chaperone protein); BMI79_11020 (Fimbrial protein); BMI79_11025 (Fimbrial chaperone protein); BMI79_11030 (Fimbrial assembly protein); BMI79_11040 (Pilus assembly protein PapD); BMI79_13770 (Uncharacterized protein); BMI79_13775 (Uncharacterized protein); BMI79_13785 (Uncharacterized protein); BMI79_13790 (Uncharacterized protein); BMI79_13795 (Pilus assembly protein PapC); BMI79_14895 (Uncharacterized protein); BMI79_14900 (Uncharacterized protein); BMI79_14905 (Uncharacterized protein); BMI79_15800 (Fimbrial domain-containing protein); BMI79_15805 (Uncharacterized protein); BMI79_15810 (Long polar fimbrial chaperone LpfB); BMI79_15815 (Fimbrial domain-containing protein); BMI79_17990 (Uncharacterized protein); BMI79_17995 (Uncharacterized protein); BMI79_18000 (Pilus assembly protein PapC); BMI79_21860 (Uncharacterized protein)
